Carbohydrate metabolism > sucrose metabolism > biosynthesis > cytosolic UDP-glucose pyrophosphorylase
Panicum hallii, MapMan bin assignment (PLAZA 5.0)

Identifier: 3.1.2.6
Parent bin: Carbohydrate metabolism > sucrose metabolism > biosynthesis

Genes assigned to this bin (2):
- Pahal.1G013200
- Pahal.2G360000
